L-methionine biosynthesis via salvage pathway in Thermotoga petrophila RKU-1

Class: Amino-acid biosynthesis. Proteins placed by automatic annotation (unreviewed entries).

Other members. Genes: Tpet_1616 (A5IN49)
